Benzoate degradation - Francisella salina
KEGG pathway frt00362
Organism: Francisella salina (Prokaryotes > Bacteria > other Gammaproteobacteria > Francisella)
Projected from a reference pathway through KEGG orthologs, so not all of it need apply to this organism.
Class: Metabolism > Xenobiotics biodegradation and metabolism

[Reactions]
* 3-Oxoadipyl-CoA => Succinyl-CoA + Acetyl-CoA. Succinyl-CoA + Acetyl-CoA <=> CoA + 3-Oxoadipyl-CoA (R00829, EC 2.3.1.16). Catalysed by acetyl-CoA acyltransferase: F7308_0832.
* 2-Carboxy-2,5-dihydro-5-oxofuran-2-acetate <=> 2-Oxo-2,3-dihydrofuran-5-acetate. 2-Carboxy-2,5-dihydro-5-oxofuran-2-acetate <=> 2-Oxo-2,3-dihydrofuran-5-acetate + CO2 (R03470, EC 4.1.1.44). Catalysed by 4-carboxymuconolactone decarboxylase: F7308_0288.
* 3-Hydroxypimeloyl-CoA => 3-Oxopimeloyl-CoA. 3-Hydroxypimeloyl-CoA + NAD+ <=> 3-Oxopimeloyl-CoA + NADH + H+ (R05305, EC 1.1.1.35). Catalysed by 3-hydroxyacyl-CoA dehydrogenase: F7308_0833.
* 3-Oxopimeloyl-CoA => Glutaryl-CoA. 3-Oxopimeloyl-CoA + CoA <=> Glutaryl-CoA + Acetyl-CoA (R05586, EC 2.3.1.16). Catalysed by acetyl-CoA acyltransferase: F7308_0832.
* Acetoacetyl-CoA => Acetyl-CoA. 2 Acetyl-CoA <=> CoA + Acetoacetyl-CoA (R00238, EC 2.3.1.16). Catalysed by acetyl-CoA acyltransferase: F7308_0832.
